Organism: Cimex lectularius. Proteins placed by automatic annotation (unreviewed entries).

Sub-pathway: acetoacetate from (S)-3-hydroxy-3-methylglutaryl-CoA
Step 1 of 1: hydroxymethylglutaryl-CoA lyase (EC 4.1.3.4). Genes: LOC106660933 (A0A8I6R872)
  (3S)-3-hydroxy-3-methylglutaryl-CoA = acetoacetate + acetyl-CoA [RHEA:24404]

Pathway: (S)-3-hydroxy-3-methylglutaryl-CoA degradation (metabolic intermediate metabolism) in Cimex lectularius.
